Peroxisome - Acanthopagrus latus (yellowfin seabream)
KEGG pathway alat04146
Organism: Acanthopagrus latus (yellowfin seabream) (Eukaryotes > Animals > Fishes > other Teleostei)
Derived from the reference map by orthology, which does not show that the pathway is active here.
Class: Cellular Processes > Transport and catabolism

Peroxisomes are essential organelles that play a key role in redox signalling and lipid homeostasis. They contribute to many crucial metabolic processes such as fatty acid oxidation, biosynthesis of ether lipids and free radical detoxification. The biogenesis of peroxisomes starts with the early peroxins PEX3, PEX16 and PEX19 and proceeds via several steps. The import of membrane proteins into peroxisomes needs PEX19 for recognition, targeting and insertion via docking at PEX3. Matrix proteins in the cytosol are recognized by peroxisomal targeting signals (PTS) and transported to the docking complex at the peroxisomal membrane. Peroxisomes' deficiencies lead to severe and often fatal inherited peroxisomal disorders (PD). PDs are usually classified in two groups. The first group is disorders of peroxisome biogenesis which include Zellweger syndrome, and the second group is single peroxisomal enzyme deficiencies.

## Interactions and regulation (reference wiring, genes placed by orthology)
  pex1 is linked to pex6 (relation type not given).
  pex6 is linked to pex26 (relation type not given).
  pex7 is linked to pex5/pex5lb/pex5la (relation type not given).
  pex5/pex5lb/pex5la is linked to pex14 (relation type not given).
  pex13 is linked to pex14 (relation type not given).

## Genes
  119017606: isocitrate dehydrogenase [NADP], mitochondrial-like [K00031; EC 1.1.1.42]
  idh2 (119024070): isocitrate dehydrogenase [NADP], mitochondrial [K00031; EC 1.1.1.42]
  idh1 (119025618): isocitrate dehydrogenase [NADP] cytoplasmic [K00031; EC 1.1.1.42]
  xdh (119015110): xanthine dehydrogenase/oxidase [K00106; EC 1.17.1.4, 1.17.3.2]
  acox1 (119026620): peroxisomal acyl-coenzyme A oxidase 1 isoform X1 [K00232; EC 1.3.3.6]
  acox3 (119026942): peroxisomal acyl-coenzyme A oxidase 3 [K00232; EC 1.3.3.6]
  ddo (119004998): D-aspartate oxidase [K00272; EC 1.4.3.1]
  119020144: D-amino-acid oxidase-like [K00273; EC 1.4.3.3]
  pipox (119007522): peroxisomal sarcosine oxidase isoform X1 [K00306; EC 1.5.3.1, 1.5.3.7]
  phyh (119032313): phytanoyl-CoA dioxygenase, peroxisomal [K00477; EC 1.14.11.18]
  cratb (119016663): carnitine O-acetyltransferase b [K00624; EC 2.3.1.7]
  119019796: carnitine O-acetyltransferase-like isoform X1 [K00624; EC 2.3.1.7]
  119029598: carnitine O-acetyltransferase-like [K00624; EC 2.3.1.7]
  gnpat (119012295): dihydroxyacetone phosphate acyltransferase [K00649; EC 2.3.1.42]
  si:ch73-21k16.5 (119012840): dihydroxyacetone phosphate acyltransferase isoform X1 [K00649; EC 2.3.1.42]
  119021228: bile acid-CoA:amino acid N-acyltransferase-like [K00659; EC 2.3.1.65, 3.1.2.27, 3.1.2.2]
  agps (119025907): alkyldihydroxyacetonephosphate synthase, peroxisomal [K00803; EC 2.5.1.26]
  agxtb (119010603): alanine--glyoxylate and serine--pyruvate aminotransferase b [K00830; EC 2.6.1.44, 2.6.1.45, 2.6.1.51]
  agxta (119028740): alanine--glyoxylate and serine--pyruvate aminotransferase a [K00830; EC 2.6.1.44, 2.6.1.45, 2.6.1.51]
  mvk (119018958): mevalonate kinase [K00869; EC 2.7.1.36]
  mlycd (119023914): malonyl-CoA decarboxylase, mitochondrial [K01578; EC 4.1.1.9]
  hmgcl (119004725): hydroxymethylglutaryl-CoA lyase, mitochondrial isoform X1 [K01640; EC 4.1.3.4]
  hmgcll1 (119033638): 3-hydroxy-3-methylglutaryl-CoA lyase, cytoplasmic isoform X1 [K01640; EC 4.1.3.4]
  amacr (119029988): alpha-methylacyl-CoA racemase [K01796; EC 5.1.99.4]
  119007042: long-chain-fatty-acid--CoA ligase 1-like isoform X1 [K01897; EC 6.2.1.3]
  acsl4a (119007080): long-chain-fatty-acid--CoA ligase 4 [K01897; EC 6.2.1.3]
  acsl5 (119009233): long-chain-fatty-acid--CoA ligase 5 [K01897; EC 6.2.1.3]
  acsl3a (119010112): long-chain-fatty-acid--CoA ligase 3a [K01897; EC 6.2.1.3]
  acsl3b (119010610): long-chain-fatty-acid--CoA ligase 3b isoform X1 [K01897; EC 6.2.1.3]
  acsl1a (119019379): long-chain-fatty-acid--CoA ligase 1a isoform X1 [K01897; EC 6.2.1.3]
  acsl2 (119020036): long-chain-fatty-acid--CoA ligase 1 [K01897; EC 6.2.1.3]
  acsl6 (119031383): long-chain-fatty-acid--CoA ligase 6 isoform X1 [K01897; EC 6.2.1.3]
  nudt13 (119010049): nucleoside diphosphate-linked moiety X motif 13 isoform X1 [K03426; EC 3.6.1.22]
  nudt12 (119019913): peroxisomal NADH pyrophosphatase NUDT12 [K03426; EC 3.6.1.22]
  cat (119024435): catalase isoform X1 [K03781; EC 1.11.1.6]
  sod2 (119012283): superoxide dismutase [Mn], mitochondrial [K04564; EC 1.15.1.1]
  sod1 (119031166): superoxide dismutase [Cu-Zn] [K04565; EC 1.15.1.1]
  abcd1 (119022679): ATP-binding cassette sub-family D member 1 [K05675; EC 7.6.2.4]
  119032796: ATP-binding cassette sub-family D member 2-like [K05676; EC 7.6.2.4]
  119008525: ATP-binding cassette sub-family D member 3-like isoform X1 [K05677; EC 7.6.2.4]
  abcd4 (119012175): ATP-binding cassette sub-family D member 4 [K05678; EC 7.6.2.8]
  crot (119005499): peroxisomal carnitine O-octanoyltransferase [K05940; EC 2.3.1.137]
  pex2 (119008596): peroxisome biogenesis factor 2 [K06664; EC 2.3.2.27, 2.3.2.36]
  acaa1 (119023997): 3-ketoacyl-CoA thiolase, peroxisomal [K07513; EC 2.3.1.16]
  ehhadh (119026408): peroxisomal bifunctional enzyme [K07514; EC 4.2.1.17, 1.1.1.35, 5.3.3.8]
  pecr (119011246): peroxisomal trans-2-enoyl-CoA reductase [K07753; EC 1.3.1.38]
  119015231: bifunctional epoxide hydrolase 2-like [K08726; EC 3.3.2.10, 3.1.3.76]
  119015235: bifunctional epoxide hydrolase 2-like [K08726; EC 3.3.2.10, 3.1.3.76]
  zgc:158482 (119018686): very long-chain acyl-CoA synthetase isoform X1 [K08746; EC 6.2.1.-, 6.2.1.3]
  119018687: very long-chain acyl-CoA synthetase-like [K08746; EC 6.2.1.-, 6.2.1.3]
  zgc:101540 (119025052): hsFATP2a_ACSVL_like domain-containing protein [K08746; EC 6.2.1.-, 6.2.1.3]
  119025053: very long-chain acyl-CoA synthetase-like [K08746; EC 6.2.1.-, 6.2.1.3]
  scp2a (119011612): non-specific lipid-transfer protein [K08764; EC 2.3.1.176]
  dhrs4 (119027154): dehydrogenase/reductase SDR family member 4 [K11147; EC 1.1.-.-]
  prdx5 (119031525): peroxiredoxin-5, mitochondrial [K11187; EC 1.11.1.24]
  hao1 (119015569): hydroxyacid oxidase 1 isoform X1 [K11517; EC 1.1.3.15]
  hao2 (119026306): hydroxyacid oxidase 2 isoform X1 [K11517; EC 1.1.3.15]
  acot8 (119020976): acyl-coenzyme A thioesterase 8 [K11992; EC 3.1.2.27]
  hacl1 (119006461): 2-hydroxyacyl-CoA lyase 1 [K12261; EC 4.1.2.63]
  hsd17b4 (119019193): peroxisomal multifunctional enzyme type 2 isoform X1 [K12405; EC 1.1.1.-, 4.2.1.107, 4.2.1.119]
  ech1 (119032331): delta(3,5)-Delta(2,4)-dienoyl-CoA isomerase, mitochondrial [K12663; EC 5.3.3.21]
  decr2 (119009419): peroxisomal 2,4-dienoyl-CoA reductase isoform X1 [K13237; EC 1.3.1.124]
  eci2 (119008517): enoyl-CoA delta isomerase 2, mitochondrial isoform X1 [K13239; EC 5.3.3.8]
  prdx1 (119011617): peroxiredoxin-1 [K13279; EC 1.11.1.24]
  prdx2 (119018164): peroxiredoxin-2 [K13279; EC 1.11.1.24]
  119006383: glutathione S-transferase kappa 1-like [K13299; EC 2.5.1.18]
  pex3 (119012518): peroxin-3 [K13336]
  pex19 (119011738): peroxin-19 [K13337]
  pex1 (119017108): peroxin-1 [K13338; EC 3.6.4.-]
  pex6 (119023573): peroxin-6 [K13339; EC 3.6.4.-]
  pex26 (119032646): peroxin-26 [K13340]
  pex7 (119013066): peroxin-7 [K13341]
  pex5 (119006320): peroxin-5 [K13342]
  pex5lb (119011873): peroxin-5 [K13342]
  pex5la (119028378): peroxin-5 [K13342]
  pex14 (119023143): peroxin-14 [K13343]
  pex13 (119033705): peroxin-13 [K13344]
  pex12 (119013471): peroxisome assembly protein 12 [K13345]
  pex10 (119022829): peroxisome biogenesis factor 10 [K13346; EC 2.3.2.27]
  pxmp2 (119020147): peroxisomal membrane protein 2 [K13347]
  mpv17 (119013021): protein Mpv17 [K13348]
  mpv17l2 (119028834): protein Mpv17 [K13348]
  si:ch211-120k19.1 (119005641): Mpv17-like protein [K13349]
  mpv17l (119014184): Mpv17-like protein [K13349]
  119019612: Mpv17-like protein [K13349]
  pxmp4 (119021294): peroxisomal membrane protein 4 [K13350]
  pex11a (119023923): peroxin-11A [K13351]
  pex11b (119016949): peroxin-11B [K13352]
  pex11g (119028510): peroxin-11C [K13353]
  slc25a17l (119013249): solute carrier family 25 (peroxisomal adenine nucleotide transporter), member 17 [K13354]
  slc25a17 (119013582): solute carrier family 25 (peroxisomal adenine nucleotide transporter), member 17 [K13354]
  nudt19 (119018543): nucleoside diphosphate-linked moiety X motif 19 [K13355; EC 3.6.1.77]
  far1 (119024638): fatty acyl-CoA reductase 1 isoform X1 [K13356; EC 1.2.1.84]
  si:dkey-97m3.1 (119032400): fatty acyl-CoA reductase 1 [K13356; EC 1.2.1.84]
  nudt7 (119023694): peroxisomal coenzyme A diphosphatase NUDT7 isoform X1 [K17879; EC 3.6.1.77]
